Streptomycin biosynthesis - Halopseudomonas maritima
KEGG pathway harr00521
Organism: Halopseudomonas maritima (Prokaryotes > Bacteria > other Gammaproteobacteria > Halopseudomonas)
Projected from a reference pathway through KEGG orthologs, so not all of it need apply to this organism.
Class: Metabolism > Biosynthesis of other secondary metabolites

Streptomycin is an aminocyclitol-aminoglycoside antibiotic produced by Streptomyces griseus. Streptomycin consists of aminocyclitol (streptidine), 6-deoxyhexose (streptose), and N-methyl-L-glucosamine moieties, which are formed by independent biosynthetic pathways. All of the moieties are derived from D-glucose. The streptidine moiety is synthesized via myo-inositol, which is then oxidized at C-1 and transaminated to give scyllo-inosamine. After phosphorylation, the compound is transamidinated by arginine. The same procedure is repeated at the C-3 position. The streptose moiety is made from D-glucose via a dTDP-glucose pathway. The exact biosynthetic route for the N-methyl-L-glucosamine moiety is unknown, though the biosynthetic gene cluster have been proposed.

dTDP-L-Rha biosynthesis, Glc-1P => dTDP-L-Rha (module M00793, complete in this genome):
(1) D-Glucose 1-phosphate => dTDP-glucose. dTTP + D-Glucose 1-phosphate <=> Diphosphate + dTDP-glucose (R02328, EC 2.7.7.24). Catalysed by glucose-1-phosphate thymidylyltransferase: rfbA (HV822_14595).
(2) dTDP-glucose => dTDP-4-oxo-6-deoxy-D-glucose. dTDP-glucose <=> dTDP-4-oxo-6-deoxy-D-glucose + H2O (R06513, EC 4.2.1.46). Catalysed by dTDP-glucose 4,6-dehydratase: rfbB (HV822_14600).
(3) dTDP-4-oxo-6-deoxy-D-glucose <=> dTDP-4-dehydro-beta-L-rhamnose (R06514, EC 5.1.3.13). Catalysed by dTDP-4-dehydrorhamnose 3,5-epimerase: rfbC (HV822_14590).
(4) dTDP-4-dehydro-beta-L-rhamnose => dTDP-L-rhamnose. dTDP-L-rhamnose + NADP+ <=> dTDP-4-dehydro-beta-L-rhamnose + NADPH + H+ (R02777, EC 1.1.1.133). Catalysed by dTDP-4-dehydrorhamnose reductase: HV822_06880, rfbD (HV822_14585).

Further reactions:
D-Glucose 1-phosphate <=> D-Glucose 6-phosphate (R08639, EC 5.4.2.2). Catalysed by phosphomannomutase / phosphoglucomutase: HV822_09310.
1D-myo-Inositol 3-phosphate => myo-Inositol. 1D-myo-Inositol 3-phosphate + H2O <=> myo-Inositol + Orthophosphate (R01187, EC 3.1.3.25). Catalysed by myo-inositol-1(or 4)-monophosphatase: HV822_05110, HV822_15610.

Modules complete in this genome:
dTDP-L-Rha biosynthesis, Glc-1P => dTDP-L-Rha (M00793)
